RNA biosynthesis > RNA polymerase III-dependent transcription > TFIIIb transcription factor complex
Spirodela polyrhiza, MapMan bin assignment (MapMan store resource 545)

Identifier: 15.4.3
Parent bin: RNA biosynthesis > RNA polymerase III-dependent transcription
Child terms with annotated genes: RNA biosynthesis > RNA polymerase III-dependent transcription > TFIIIb transcription factor complex > component BRF (1); RNA biosynthesis > RNA polymerase III-dependent transcription > TFIIIb transcription factor complex > component BDP1 (1)

RNA biosynthesis > RNA polymerase III-dependent transcription > TFIIIb transcription factor complex > component BRF (1):
- spipo14g0050800

RNA biosynthesis > RNA polymerase III-dependent transcription > TFIIIb transcription factor complex > component BDP1 (1):
- spipo14g0032300
